Cobalamin transport and metabolism - Candidatus Protofrankia datiscae
KEGG pathway fsy04980
Organism: Candidatus Protofrankia datiscae (Prokaryotes > Bacteria > Actinomycetota > Protofrankia)
Genes are placed on KEGG's reference pathway by orthology. The organism may not use every step.
Class: Organismal Systems > Digestive system

Interactions and regulation (reference wiring, genes placed by orthology)
- FsymDg_3841 [MMAB] activates Cob(II)alamin by binding.
- Cobamide coenzyme binds FsymDg_3821 [MMAA].

Genes
- FsymDg_3841: ATP/cobalamin adenosyltransferase [K00798; EC 2.5.1.17]
- FsymDg_3821: LAO/AO transport system ATPase [K07588; EC 3.6.5.-]
- FsymDg_2275: methionine synthase [K00548; EC 2.1.1.13]
